EMBL GEMs Paenibacillus rhizosphaerae FSL R5 0378: Vitamins and Cofactor Biosynthesis
Organism: Paenibacillus rhizosphaerae FSL R5 0378
5 reactions and 5 genes.
The model file names no subsystems; reactions are grouped by the subsystem or pathway that their identifiers have in BiGG, VMH, KEGG or MetaCyc, so a group may be only a fragment of its pathway.

reaction | equation | compartment | EC | gene rule | PMID
FUTS: Futalosine synthase | Chorismate + H+ + IMP + Phosphoenolpyruvate => CO2 + 2 Phosphate + Pyruvate + Futalosine | cytosol | - | - | -
FUTH: Futalosine hydrolase | H2O + Futalosine => Hypoxanthine + De-hypoxanthine futalosine | cytosol | 3.2.2.26 | WP_076167599.1 | -
DHXFUTC: Dehypoxanthinylfutalosine cyclase | 2 S-Adenosyl-L-methionine + 2 Flavodoxin reduced + De-hypoxanthine futalosine => 2 5'-Deoxyadenosine + 2 Flavodoxin semi oxidized + 2 L-Methionine + Cyclic de-hypoxanthine futalosine | cytosol | - | WP_076170647.1 or WP_076173721.1 | -
DHNAS: 1,4-dihydroxy-6-naphthoate synthase | Cyclic de-hypoxanthine futalosine => 1,4-Dihydroxy-2-naphthoate + D-Glyceraldehyde | cytosol | - | WP_076167601.1 | -
PPNCL: Phosphopantothenate-cysteine ligase | D-4'-Phosphopantothenate + CTP + L-Cysteine => N-((R)-4-Phosphopantothenoyl)-L-cysteine + CDP + H+ + Phosphate | cytosol | 6.3.2.5 | WP_076169935.1 | -

Genes: WP_076167601.1, WP_076170647.1, WP_076173721.1, WP_076167599.1, WP_076169935.1